# Cytoskeleton organisation > microfilament network > myosin microfilament-based motor protein activities > myosin adaptor protein (MadA)

Organism: Trochodendron aralioides
Source: MapMan bin assignment (PLAZA 5.0)

Genes assigned to this bin (4):
TAR362G0545, TAR623G0687, TAR633G0327, TAR633G1795

Identifier: 20.2.4.4
Parent bin: Cytoskeleton organisation > microfilament network > myosin microfilament-based motor protein activities
